Ubiquinone and other terpenoid-quinone biosynthesis in Candidatus Odyssella acanthamoebae
Subsystem of KBase model GCF_000742835.1, a genome-scale metabolic model of Candidatus Odyssella acanthamoebae. It holds 13 reactions and 5 genes.
The model file names no subsystems; reactions are grouped by the subsystem or pathway that their identifiers have in BiGG, VMH, KEGG or MetaCyc, so a group may be only a fragment of its pathway.

- 4-Hydroxybenzoate + Solanesyl diphosphate ⇌ PPi + H+ + Nonaprenyl-4-hydroxybenzoate in the cytosol. solanesyl-diphosphate:4-hydroxybenzoate nonaprenyltransferase (EC 2.5.1.39), encoded by ID47_RS09875. KEGG R07273.
- 2-Oxoglutarate + L-Tyrosine ⇌ L-Glutamate + p-hydroxyphenylpyruvate in the cytosol. L-Tyrosine:2-oxoglutarate aminotransferase (EC 2.6.1.1, 2.6.1.5, 2.6.1.57), encoded by ID47_RS01875. KEGG R00734.
- 4-Hydroxybenzoate + Farnesylfarnesylgeraniol → PPi + H+ + 3-Octaprenyl-4-hydroxybenzoate in the cytosol. all-trans-octaprenyl-diphosphate:4-hydroxybenzoate 3-octaprenyltransferase (EC 2.5.1.-, 2.5.1.39), encoded by ID47_RS09875. KEGG R05615.
- H+ + 3-Octaprenyl-4-hydroxybenzoate → CO2 + 2-Octaprenylphenol in the cytosol. 3-octaprenyl-4-hydroxybenzoate carboxy-lyase (EC 4.1.1.-), no gene assigned. KEGG R04986.
- NADPH + O2 + H+ + 2-Octaprenylphenol → H2O + NADP + 2-Octaprenyl-6-hydroxyphenol in the cytosol. rxn03394 (EC 1.14.13.-), encoded by ID47_RS10865. KEGG R04987.
- S-Adenosyl-L-methionine + 2-Octaprenyl-6-hydroxyphenol ⇌ S-Adenosyl-homocysteine + H+ + 2-Octaprenyl-6-methoxyphenol in the cytosol. S-adenosyl-L-methionine:3-(all-trans-octaprenyl)benzene-1,2-diol 2-O-methyltransferase (EC 2.1.1.222), encoded by ID47_RS04425. KEGG R04988.
- S-Adenosyl-L-methionine + 2-Octaprenyl-3-methyl-5-hydroxy-6-methoxy-1,4-benzoquinone ⇌ S-Adenosyl-homocysteine + H+ + Ubiquinone-8 in the cytosol. 3-demethylubiquinone-9 3-o-methyltransferase (EC 2.1.1.64), encoded by ID47_RS04425. KEGG R05614.
- Chorismate → Isochorismate in the cytosol. Chorismate hydroxymutase (EC 5.4.4.2, 5.4.99.6), no gene assigned. KEGG R01717.
- S-Adenosyl-L-methionine + 2-Octaprenyl-6-methoxy-1,4-benzoquinone → S-Adenosyl-homocysteine + H+ + 2-Octaprenyl-3-methyl-6-methoxy-1,4-benzoquinone in the cytosol. rxn03397_c0 (EC 2.1.1.201), no gene assigned. KEGG R04990.
- NADPH + O2 + H+ + 2-Octaprenyl-3-methyl-6-methoxy-1,4-benzoquinone → H2O + NADP + 2-Octaprenyl-3-methyl-5-hydroxy-6-methoxy-1,4-benzoquinone in the cytosol. 2-Octaprenyl-3-methyl-6-methoxy-1,4-benzoquinone ,NADPH2:oxygen oxidoreductase (EC 1.14.13.-), encoded by ID47_RS02125. KEGG R06146.
- SHCHC → H2O + Succinylbenzoate in the cytosol. (1R,6R)-6-hydroxy-2-succinylcyclohexa-2,4-diene-1-carboxylate hydrolyase (2-succinylbenzoate-forming) (EC 4.2.1.113), no gene assigned. KEGG R04031.
- ATP + CoA + Succinylbenzoate → PPi + AMP + H+ + Succinylbenzoyl-CoA in the cytosol. O-Succinylbenzoate:CoA ligase (AMP-forming) (EC 6.2.1.26), no gene assigned. KEGG R04030.
- Succinylbenzoyl-CoA → CoA + 1-4-Dihydroxy-2-naphthoate in the cytosol. O-Succinylbenzoyl-CoA 1,4-dihydroxy-2-naphthoate-lyase (EC 4.1.3.36), no gene assigned. KEGG R04150.